One subsystem of AGORA2 Bacteroides cellulosilyticus ERR2221326, a genome-scale metabolic model of Bacteroides cellulosilyticus ERR2221326, version 2.01: 3 reactions.

1. beta-glucuronidase, hyaluronan degradation, periplasmatic
   H2O + hyaluronan => D-glucuronate + hyaluronan degradation product 1  (periplasm)

2. beta-N-acetylhexosaminidase, hyaluronan degradation, periplasmatic
   H2O + hyaluronan degradation product 1 => N-acetyl-D-glucosamine + hyaluronan biosynthesis, precursor 1  (periplasm)

3. beta-glucuronidase, hyaluronan degradation, periplasmatic
   2 H2O + hyaluronan biosynthesis, precursor 1 => N-acetyl-D-glucosamine + D-glucuronate  (periplasm)

Subsystem: Hyaluronan metabolism